# Inositol phosphate metabolism - Cariama cristata (Red-legged seriema)
KEGG pathway ccri00562
Organism: Cariama cristata (Red-legged seriema) (Eukaryotes > Animals > Birds > Cariamiformes)
Derived from the reference map by orthology, which does not show that the pathway is active here.
Class: Metabolism > Carbohydrate metabolism

Inositol phosphate metabolism, PI=> PIP2 => Ins(1,4,5)P3 => Ins(1,3,4,5)P4 (module M00130, complete in this genome):
1. 1-Phosphatidyl-D-myo-inositol => 1-Phosphatidyl-1D-myo-inositol 4-phosphate. ATP + 1-Phosphatidyl-D-myo-inositol <=> ADP + 1-Phosphatidyl-1D-myo-inositol 4-phosphate (R03361, EC 2.7.1.67). Catalysed by phosphatidylinositol 4-kinase A: PI4KA (104165187); phosphatidylinositol 4-kinase type 2: PI4K2A (104164650), PI4K2B (104155826); phosphatidylinositol 4-kinase B: 104169171.
2. 1-Phosphatidyl-1D-myo-inositol 4-phosphate => 1-Phosphatidyl-D-myo-inositol 4,5-bisphosphate. ATP + 1-Phosphatidyl-1D-myo-inositol 4-phosphate <=> ADP + 1-Phosphatidyl-D-myo-inositol 4,5-bisphosphate (R03469, EC 2.7.1.68). Catalysed by 1-phosphatidylinositol-4-phosphate 5-kinase: PIP5K1B (104164520), PIP5K1A (104162645), PIP5K1C (104167074).
3. 1-Phosphatidyl-D-myo-inositol 4,5-bisphosphate => D-myo-Inositol 1,4,5-trisphosphate. 1-Phosphatidyl-D-myo-inositol 4,5-bisphosphate + H2O <=> D-myo-Inositol 1,4,5-trisphosphate + 1,2-Diacyl-sn-glycerol (R03435, EC 3.1.4.11). Catalysed by phosphatidylinositol phospholipase C, gamma-1: 104168845, PLCG1 (104161711); phosphatidylinositol phospholipase C, delta: PLCD3 (104169398), PLCD1 (104167856), PLCD4 (104168068); phosphatidylinositol phospholipase C, beta: PLCB4 (104161116), PLCB1 (104165334), PLCB2 (104169665); phosphatidylinositol phospholipase C, gamma-2: PLCG2 (104164322); phosphatidylinositol phospholipase C, epsilon: PLCE1 (104160359); phosphatidylinositol phospholipase C, zeta: PLCZ1 (104167530); phosphatidylinositol phospholipase C, eta: PLCH2 (104161211), PLCH1 (104159349).
4. D-myo-Inositol 1,4,5-trisphosphate => 1D-myo-Inositol 1,3,4,5-tetrakisphosphate. ATP + D-myo-Inositol 1,4,5-trisphosphate <=> ADP + 1D-myo-Inositol 1,3,4,5-tetrakisphosphate (R03433, EC 2.7.1.127). Catalysed by 1D-myo-inositol-triphosphate 3-kinase: ITPKA (104162457), 104166904.

Inositol phosphate metabolism, Ins(1,3,4)P3 => phytate (module M00132, complete in this genome):
1. 1D-myo-Inositol 1,3,4-trisphosphate => 1D-myo-Inositol 1,3,4,6-tetrakisphosphate. ATP + 1D-myo-Inositol 1,3,4-trisphosphate <=> ADP + 1D-myo-Inositol 1,3,4,6-tetrakisphosphate (R03429, EC 2.7.1.159). Catalysed by inositol-1,3,4-trisphosphate 5/6-kinase / inositol-tetrakisphosphate 1-kinase: ITPK1 (104158315).
2. 1D-myo-Inositol 1,3,4,6-tetrakisphosphate => 1D-myo-Inositol 1,3,4,5,6-pentakisphosphate. ATP + 1D-myo-Inositol 1,3,4,6-tetrakisphosphate <=> ADP + 1D-myo-Inositol 1,3,4,5,6-pentakisphosphate (R03478, EC 2.7.1.140). Catalysed by inositol-polyphosphate multikinase: IPMK (104156125).
3. 1D-myo-Inositol 1,3,4,5,6-pentakisphosphate => Phytic acid. Phytic acid + ADP <=> 1D-myo-Inositol 1,3,4,5,6-pentakisphosphate + ATP (R05202, EC 2.7.1.158). Catalysed by inositol-pentakisphosphate 2-kinase: IPPK (104164760).

Inositol phosphate metabolism, Ins(1,3,4,5)P4 => Ins(1,3,4)P3 => myo-inositol (module M00131, partly present):
1. 1D-myo-Inositol 1,3,4,5-tetrakisphosphate => 1D-myo-Inositol 1,3,4-trisphosphate. 1D-myo-Inositol 1,3,4,5-tetrakisphosphate + H2O <=> 1D-myo-Inositol 1,3,4-trisphosphate + Orthophosphate (R03430, EC 3.1.3.56). Catalysed by inositol polyphosphate 5-phosphatase INPP5J/K: INPP5K (104155840), INPP5J (104165613).
2. 1D-myo-Inositol 1,3,4-trisphosphate => D-myo-Inositol 3,4-bisphosphate. Reaction R03427. No gene is listed for this step.
3. D-myo-Inositol 3,4-bisphosphate => 1D-myo-Inositol 3-phosphate. D-myo-Inositol 3,4-bisphosphate + H2O <=> 1D-myo-Inositol 3-phosphate + Orthophosphate (R04372, EC 3.1.3.66). Catalysed by inositol polyphosphate-4-phosphatase: 104161663, INPP4A (104169628).
4. 1D-myo-Inositol 3-phosphate => myo-Inositol. 1D-myo-Inositol 3-phosphate + H2O <=> myo-Inositol + Orthophosphate (R01187, EC 3.1.3.25). Catalysed by myo-inositol-1(or 4)-monophosphatase: IMPA1 (104155655), IMPA2 (104160207).

Further reactions:
- 1-Phosphatidyl-D-myo-inositol => Inositol 1-phosphate. 1-Phosphatidyl-D-myo-inositol + H2O <=> Inositol 1-phosphate + 1,2-Diacyl-sn-glycerol (R03332, EC 3.1.4.11). Catalysed by phosphatidylinositol phospholipase C, gamma-1: 104168845, PLCG1; phosphatidylinositol phospholipase C, delta: PLCD3, PLCD1, PLCD4; phosphatidylinositol phospholipase C, beta: PLCB4, PLCB1, PLCB2; phosphatidylinositol phospholipase C, gamma-2: PLCG2; phosphatidylinositol phospholipase C, epsilon: PLCE1; phosphatidylinositol phospholipase C, zeta: PLCZ1; phosphatidylinositol phospholipase C, eta: PLCH2, PLCH1.
- Inositol 1-phosphate => myo-Inositol. Inositol 1-phosphate + H2O <=> myo-Inositol + Orthophosphate (R01185, EC 3.1.3.25). Catalysed by myo-inositol-1(or 4)-monophosphatase: IMPA1, IMPA2.
- 3-Oxopropanoate => Acetyl-CoA. 3-Oxopropanoate + CoA + NAD+ <=> Acetyl-CoA + CO2 + NADH + H+ (R00705, EC 1.2.1.18, 1.2.1.27). Catalysed by malonate-semialdehyde dehydrogenase (acetylating) / methylmalonate-semialdehyde dehydrogenase: ALDH6A1 (104168608).
- 3-Oxopropanoate => Acetyl-CoA. 3-Oxopropanoate + CoA + NADP+ <=> Acetyl-CoA + CO2 + NADPH + H+ (R00706, EC 1.2.1.18). Catalysed by malonate-semialdehyde dehydrogenase (acetylating) / methylmalonate-semialdehyde dehydrogenase: ALDH6A1.
- Glycerone phosphate => D-Glyceraldehyde 3-phosphate. D-Glyceraldehyde 3-phosphate <=> Glycerone phosphate (R01015, EC 5.3.1.1). Catalysed by triosephosphate isomerase (TIM): TPI1 (104163301).
- 1-Phosphatidyl-D-myo-inositol => 1-Phosphatidyl-1D-myo-inositol 3-phosphate. ATP + 1-Phosphatidyl-D-myo-inositol <=> ADP + 1-Phosphatidyl-1D-myo-inositol 3-phosphate (R03362, EC 2.7.1.154). Catalysed by phosphatidylinositol-4-phosphate 3-kinase: PIK3C2A (104169600).
- 1-Phosphatidyl-1D-myo-inositol 3-phosphate => 1-Phosphatidyl-D-myo-inositol. 1-Phosphatidyl-1D-myo-inositol 3-phosphate + H2O <=> 1-Phosphatidyl-D-myo-inositol + Orthophosphate (R03363, EC 3.1.3.64, 3.1.3.67). Catalysed by myotubularin: MTM1 (104155394); phosphatidylinositol-3,4,5-trisphosphate 3-phosphatase and dual-specificity protein phosphatase PTEN: 104161219.
- Phosphatidylinositol-3,4,5-trisphosphate => 1-Phosphatidyl-D-myo-inositol 4,5-bisphosphate. Phosphatidylinositol-3,4,5-trisphosphate + H2O <=> 1-Phosphatidyl-D-myo-inositol 4,5-bisphosphate + Orthophosphate (R04513, EC 3.1.3.67). Catalysed by phosphatidylinositol-3,4,5-trisphosphate 3-phosphatase and dual-specificity protein phosphatase PTEN: 104161219.
- 1-Phosphatidyl-D-myo-inositol 4,5-bisphosphate => 1-Phosphatidyl-1D-myo-inositol 4-phosphate. 1-Phosphatidyl-D-myo-inositol 4,5-bisphosphate + H2O <=> 1-Phosphatidyl-1D-myo-inositol 4-phosphate + Orthophosphate (R04404, EC 3.1.3.36). Catalysed by inositol polyphosphate 5-phosphatase INPP5B/F: OCRL (104161964), INPP5B (104158253); inositol polyphosphate 5-phosphatase INPP5E: INPP5E (104163200); synaptojanin: SYNJ2 (104158327), SYNJ1 (104166088).
- 1-Phosphatidyl-1D-myo-inositol 4-phosphate => 1-Phosphatidyl-1D-myo-inositol 3,4-bisphosphate. ATP + 1-Phosphatidyl-1D-myo-inositol 4-phosphate <=> ADP + 1-Phosphatidyl-1D-myo-inositol 3,4-bisphosphate (R05795, EC 2.7.1.154). Catalysed by phosphatidylinositol-4-phosphate 3-kinase: PIK3C2A.
- 1-Phosphatidyl-1D-myo-inositol 3,4-bisphosphate => 1-Phosphatidyl-1D-myo-inositol 3-phosphate. 1-Phosphatidyl-1D-myo-inositol 3,4-bisphosphate + H2O <=> 1-Phosphatidyl-1D-myo-inositol 3-phosphate + Orthophosphate (R07299, EC 3.1.3.66). Catalysed by inositol polyphosphate-4-phosphatase: 104161663, INPP4A.
- 1-Phosphatidyl-1D-myo-inositol 3-phosphate => 1-Phosphatidyl-1D-myo-inositol 3,5-bisphosphate. ATP + 1-Phosphatidyl-1D-myo-inositol 3-phosphate <=> ADP + 1-Phosphatidyl-1D-myo-inositol 3,5-bisphosphate (R05802, EC 2.7.1.150). Catalysed by 1-phosphatidylinositol-3-phosphate 5-kinase: PIKFYVE (104165804).
- 1-Phosphatidyl-1D-myo-inositol 3,5-bisphosphate => 1-Phosphatidyl-1D-myo-inositol 5-phosphate. 1-Phosphatidyl-1D-myo-inositol 3,5-bisphosphate + H2O <=> 1-Phosphatidyl-1D-myo-inositol 5-phosphate + Orthophosphate (R10928, EC 3.1.3.95). Catalysed by myotubularin: MTM1; myotubularin-related protein 1/2: MTMR1 (104163435); myotubularin-related protein 3/4: MTMR3 (104159750); myotubularin-related protein 6/7/8: MTMR6 (104169190), MTMR7 (104158120), MTMR8 (104167553); myotubularin-related protein 14: MTMR14 (104167219).
- 1-Phosphatidyl-1D-myo-inositol 5-phosphate => 1-Phosphatidyl-D-myo-inositol 4,5-bisphosphate. ATP + 1-Phosphatidyl-1D-myo-inositol 5-phosphate <=> ADP + 1-Phosphatidyl-D-myo-inositol 4,5-bisphosphate (R05803, EC 2.7.1.149). Catalysed by 1-phosphatidylinositol-5-phosphate 4-kinase: PIP4K2A (104157437), PIP4K2B (104154694).
- 1-Phosphatidyl-D-myo-inositol 4,5-bisphosphate => Phosphatidylinositol-3,4,5-trisphosphate. ATP + 1-Phosphatidyl-D-myo-inositol 4,5-bisphosphate <=> ADP + Phosphatidylinositol-3,4,5-trisphosphate (R04545, EC 2.7.1.153). Catalysed by phosphatidylinositol-4,5-bisphosphate 3-kinase catalytic subunit alpha/beta/delta: PIK3CD (104155370), PIK3CA (104169388), PIK3CB (104160022); phosphatidylinositol-4,5-bisphosphate 3-kinase catalytic subunit gamma: PIK3CG (104154758).
- Phosphatidylinositol-3,4,5-trisphosphate => 1-Phosphatidyl-1D-myo-inositol 3,4-bisphosphate. Phosphatidylinositol-3,4,5-trisphosphate + H2O <=> 1-Phosphatidyl-1D-myo-inositol 3,4-bisphosphate + Orthophosphate (R09827, EC 3.1.3.36, 3.1.3.86). Catalysed by inositol polyphosphate 5-phosphatase INPP5B/F: OCRL, INPP5B; phosphatidylinositol-3,4,5-trisphosphate 5-phosphatase 1: INPP5D (104164581); inositol polyphosphate 5-phosphatase INPP5E: INPP5E; synaptojanin: SYNJ2, SYNJ1.
- 1-Phosphatidyl-1D-myo-inositol 3,5-bisphosphate => 1-Phosphatidyl-1D-myo-inositol 3-phosphate. 1-Phosphatidyl-1D-myo-inositol 3,5-bisphosphate + H2O <=> 1-Phosphatidyl-1D-myo-inositol 3-phosphate + Orthophosphate (R12124, EC 3.1.3.-). Catalysed by phosphatidylinositol 3,5-bisphosphate 5-phosphatase: FIG4 (104158415).
- 1-Phosphatidyl-1D-myo-inositol 4-phosphate => 1-Phosphatidyl-D-myo-inositol. 1-Phosphatidyl-1D-myo-inositol 4-phosphate + H2O <=> 1-Phosphatidyl-D-myo-inositol + Orthophosphate (R11680, EC 3.1.3.-). Catalysed by phosphatidylinositol 4-phosphatase: SACM1L (104158601); phosphatidylinositol 4-phosphatase: INPP5F (104166300).
- D-myo-Inositol 1,4,5-trisphosphate => 1D-myo-Inositol 1,4-bisphosphate. D-myo-Inositol 1,4,5-trisphosphate + H2O <=> 1D-myo-Inositol 1,4-bisphosphate + Orthophosphate (R03394, EC 3.1.3.56). Catalysed by inositol polyphosphate 5-phosphatase INPP5J/K: INPP5K, INPP5J.
- myo-Inositol 4-phosphate => myo-Inositol. myo-Inositol 4-phosphate + H2O <=> myo-Inositol + Orthophosphate (R01186, EC 3.1.3.25). Catalysed by myo-inositol-1(or 4)-monophosphatase: IMPA1, IMPA2.
- D-myo-Inositol 1,4,5-trisphosphate => 1D-myo-Inositol 1,4,5,6-tetrakisphosphate. ATP + D-myo-Inositol 1,4,5-trisphosphate <=> ADP + 1D-myo-Inositol 1,4,5,6-tetrakisphosphate (R05800, EC 2.7.1.151). Catalysed by inositol-polyphosphate multikinase: IPMK.
- 1D-myo-Inositol 1,4,5,6-tetrakisphosphate => 1D-myo-Inositol 1,3,4,5,6-pentakisphosphate. ATP + 1D-myo-Inositol 1,4,5,6-tetrakisphosphate <=> ADP + 1D-myo-Inositol 1,3,4,5,6-pentakisphosphate (R05801, EC 2.7.1.151). Catalysed by inositol-polyphosphate multikinase: IPMK.
- 1D-myo-Inositol 1,3,4,5-tetrakisphosphate => D-myo-Inositol 1,4,5-trisphosphate. 1D-myo-Inositol 1,3,4,5-tetrakisphosphate + H2O <=> D-myo-Inositol 1,4,5-trisphosphate + Orthophosphate (R03434, EC 3.1.3.62). Catalysed by multiple inositol-polyphosphate phosphatase / 2,3-bisphosphoglycerate 3-phosphatase: MINPP1 (104155464).
- 1D-myo-Inositol 1,3,4-trisphosphate => 1D-myo-Inositol 1,3,4,5-tetrakisphosphate. ATP + 1D-myo-Inositol 1,3,4-trisphosphate <=> ADP + 1D-myo-Inositol 1,3,4,5-tetrakisphosphate (R03428, EC 2.7.1.159). Catalysed by inositol-1,3,4-trisphosphate 5/6-kinase / inositol-tetrakisphosphate 1-kinase: ITPK1.
- D-myo-Inositol 1,3-bisphosphate => Inositol 1-phosphate. D-myo-Inositol 1,3-bisphosphate + H2O <=> Inositol 1-phosphate + Orthophosphate (R03330, EC 3.1.3.64). Catalysed by myotubularin: MTM1.
- 1D-myo-Inositol 3,4,5,6-tetrakisphosphate <=> 1D-myo-Inositol 1,3,4,5,6-pentakisphosphate. ATP + 1D-myo-Inositol 3,4,5,6-tetrakisphosphate <=> ADP + 1D-myo-Inositol 1,3,4,5,6-pentakisphosphate (R03479, EC 2.7.1.134). Catalysed by inositol-1,3,4-trisphosphate 5/6-kinase / inositol-tetrakisphosphate 1-kinase: ITPK1.

Modules complete in this genome:
- Inositol phosphate metabolism, PI=> PIP2 => Ins(1,4,5)P3 => Ins(1,3,4,5)P4 (M00130)
- Inositol phosphate metabolism, Ins(1,3,4)P3 => phytate (M00132)
